Pathway: Quorum sensing - Alteromonas macleodii English Channel 673
KEGG pathway amg02024
Organism: Alteromonas macleodii English Channel 673 (Prokaryotes > Bacteria > other Gammaproteobacteria > Alteromonas)
Projected from a reference pathway through KEGG orthologs, so not all of it need apply to this organism.
Class: Cellular Processes > Cellular community - prokaryotes

Interactions and regulation (reference wiring, genes placed by orthology)
* AMEC673_15660 [qseC] activates AMEC673_15655 [qseB], AMEC673_06390 [kdpE] and AMEC673_06090 [glrR] by phosphorylation.
* AMEC673_06090 [glrR] indirectly represses expression of AMEC673_15965 [fusK] and AMEC673_15960 [fusR].
* AMEC673_15655 [qseB] represses expression of AMEC673_15965 [fusK] and AMEC673_15960 [fusR].
* AMEC673_06080 [glrK] activates AMEC673_06090 [glrR] by phosphorylation.
* AMEC673_15965 [fusK] activates AMEC673_15960 [fusR] by phosphorylation.
* AMEC673_12015 [crp]/AMEC673_16445 [crp] induces expression of AMEC673_08140 [zur]/AMEC673_17990 [zur].

Genes
* AMEC673_17935: RNA-binding protein Hfq [K03666]
* AMEC673_06545: anthranilate synthase component I [K01657; EC 4.1.3.27]
* AMEC673_06540: glutamine amido-transferase [K01658; EC 4.1.3.27]
* AMEC673_04455: rhamnosyltransferase [K12990; EC 2.4.1.-]
* AMEC673_06005: phospho-2-dehydro-3-deoxyheptonate aldolase [K01626; EC 2.5.1.54]
* AMEC673_06380: phospho-2-dehydro-3-deoxyheptonate aldolase [K01626; EC 2.5.1.54]
* AMEC673_15660: integral membrane sensor signal transduction histidine kinase [K07645; EC 2.7.13.3]
* AMEC673_15655: two component transcriptional regulator, winged helix family protein [K07666]
* AMEC673_06080: two-component system sensor kinase [K07711; EC 2.7.13.3]
* AMEC673_06090: two-component system response regulator [K07715]
* AMEC673_06390: two component transcriptional regulator, winged helix family protein [K07667]
* AMEC673_15965: 2-keto-4-pentenoate hydratase [K20263; EC 2.7.13.3]
* AMEC673_15960: response regulator (activator) in two-component regulatory system wtih UhpB [K20264]
* AMEC673_17480: Glutamate decarboxylase putative [K01580; EC 4.1.1.15]
* AMEC673_15375: signal peptide prediction [K02055]
* AMEC673_03795: extracellular ligand-binding receptor [K01999]
* AMEC673_15475: extracellular ligand-binding receptor [K01999]
* AMEC673_15470: ABC transporter permease [K01997]
* AMEC673_15465: ABC transporter permease [K01998]
* AMEC673_15460: monosaccharide-transporting ATPase [K01995]
* AMEC673_15455: ABC transporter [K01996]
* AMEC673_04155: pectate lyase [K01728; EC 4.2.2.2]
* AMEC673_18705: pectin methylesterase pme8A [K01728; EC 4.2.2.2]
* AMEC673_03310: long-chain-fatty-acid--CoA ligase [K01897; EC 6.2.1.3]
* AMEC673_11310: AMP-binding protein [K01897; EC 6.2.1.3]
* AMEC673_12035: acyl-CoA synthase [K01897; EC 6.2.1.3]
* AMEC673_12295: acyl-CoA synthetase [K01897; EC 6.2.1.3]
* AMEC673_12015: cyclic nucleotide-binding protein [K10914]
* AMEC673_16445: cAMP-binding protein - catabolite protein activator and regulatory subunit of cAMP-dependent protein kinase [K10914]
* AMEC673_08140: Fe2+/Zn2+ uptake regulation protein [K09823]
* AMEC673_17990: ferric uptake regulator family protein [K09823]
* AMEC673_00720: GTP cyclohydrolase II [K01497; EC 3.5.4.25]
* AMEC673_12745: Riboflavin biosynthesis protein RibD [K11752; EC 3.5.4.26, 1.1.1.193]
* AMEC673_01945: putative outer membrane efflux protein [K18139]
* AMEC673_02655: RND efflux system outer membrane lipoprotein [K18139]
* AMEC673_03870: NodT family RND efflux system outer membrane lipoprotein [K18139]
* AMEC673_13900: extracellular solute-binding protein [K02035]
* AMEC673_13905: binding-protein-dependent transporter inner membrane component [K02033]
* AMEC673_13910: binding-protein-dependent transporter inner membrane component [K02034]
* AMEC673_13915: ABC transporter ATP-binding protein [K02031]
* AMEC673_19575: inner membrane protein, 60 kDa [K03217]
* AMEC673_15955: putative secreted serine protease [K14645; EC 3.4.21.-]
* AMEC673_16995: cold-active serine alkaline protease [K14645; EC 3.4.21.-]
* AMEC673_03765: bifunctional preprotein translocase subunit SecD/SecF [K12257]
* AMEC673_17705: Preprotein translocase subunit SecE [K03073]
* AMEC673_08775: protein-export membrane protein secG [K03075]
* secY (AMEC673_16930): preprotein translocase subunit SecY [K03076]
* yajC (AMEC673_13260): preprotein translocase subunit YajC [K03210]
* AMEC673_14475: preprotein translocase subunit SecA [K03070; EC 7.4.2.8]
* AMEC673_17415: signal recognition particle GTPase [K03110]
* AMEC673_01960: preprotein translocase subunit SecB [K03071]
* AMEC673_05915: signal recognition particle protein [K03106; EC 3.6.5.4]
